MapMan bin: Protein modification > phosphorylation > CMGC protein kinase superfamily > protein kinase (SRPK)
Species: Actinidia chinensis
Database: MapMan bin assignment (PLAZA 5.0)
Identifier: 18.4.3.5
Parent bin: Protein modification > phosphorylation > CMGC protein kinase superfamily

Genes assigned to this bin (6):
- Actinidia07199
- Actinidia17354
- Actinidia22892
- Actinidia24165
- Actinidia31301
- Actinidia32466
